Pathway: Selenocompound metabolism - Lactobacillus acidophilus La-14
KEGG pathway lad00450
Organism: Lactobacillus acidophilus La-14 (Prokaryotes > Bacteria > Bacilli > Lactobacillus)
Derived from the reference map by orthology, which does not show that the pathway is active here.
Class: Metabolism > Metabolism of other amino acids

[Reactions]
L-Selenocystathionine => Selenohomocysteine. L-Selenocystathionine + H2O <=> Selenohomocysteine + Ammonia + Pyruvate (R04941, EC 4.4.1.13). Catalysed by cysteine-S-conjugate beta-lyase: LA14_1102; cysteine-S-conjugate beta-lyase: LA14_0765.
L-Selenomethionine => Selenomethionyl-tRNA(Met). ATP + L-Selenomethionine + tRNA(Met) <=> AMP + Diphosphate + Selenomethionyl-tRNA(Met) (R04773, EC 6.1.1.10). Catalysed by methionyl-tRNA synthetase: LA14_0209.
Selenite => Hydrogen selenide. Hydrogen selenide + 3 NADP+ + 3 H2O <=> Selenite + 3 NADPH + 5 H+ (R03596, EC 1.8.1.9). Catalysed by thioredoxin reductase (NADPH): LA14_0706, LA14_1890.
Methylselenic acid => Methaneselenol. 2 NADPH + 2 H+ + Methylselenic acid <=> 2 NADP+ + 2 H2O + Methaneselenol (R09372, EC 1.8.1.9). Catalysed by thioredoxin reductase (NADPH): LA14_0706, LA14_1890.
